Organism: Morus notabilis
Source: PlantRegMap
Method: promoter scan with the factor's binding motif, no further support

Genes with the motif in their promoter (1002):
Aquaporin, E3, L484_000058, L484_000092, L484_000117, L484_000119, L484_000134, L484_000192, L484_000195, L484_000228, L484_000308, L484_000371, L484_000377, L484_000397, L484_000409, L484_000418, L484_000434, L484_000452, L484_000473, L484_000485, L484_000514, L484_000523, L484_000550, L484_000555, L484_000559,
L484_000620, L484_000705, L484_000736, L484_000749, L484_000751, L484_000762, L484_000774, L484_000820, L484_000882, L484_000893, L484_000918, L484_000923, L484_000945, L484_000960, L484_000961, L484_001007, L484_001008, L484_001011, L484_001012, L484_001024, L484_001034, L484_001070, L484_001097, L484_001107, L484_001111,
L484_001116, L484_001174, L484_001185, L484_001277, L484_001287, L484_001332, L484_001351, L484_001402, L484_001452, L484_001529, L484_001538, L484_001547, L484_001583, L484_001588, L484_001624, L484_001652, L484_001657, L484_001680, L484_001694, L484_001702, L484_001777, L484_001838, L484_001845, L484_001891, L484_001905,
L484_001907, L484_001908, L484_001929, L484_002021, L484_002023, L484_002081, L484_002112, L484_002166, L484_002198, L484_002239, L484_002258, L484_002277, L484_002346, L484_002356, L484_002363, L484_002396, L484_002414, L484_002424, L484_002453, L484_002504, L484_002540, L484_002581, L484_002649, L484_002659, L484_002716,
L484_002718, L484_002737, L484_002767, L484_002793, L484_002824, L484_002884, L484_002900, L484_002987, L484_003015, L484_003043, L484_003068, L484_003105, L484_003106, L484_003109, L484_003126, L484_003127, L484_003143, L484_003162, L484_003167, L484_003171, L484_003223, L484_003305, L484_003319, L484_003325, L484_003339,
L484_003391, L484_003429, L484_003455, L484_003480, L484_003509, L484_003530, L484_003539, L484_003547, L484_003637, L484_003648, L484_003670, L484_003723, L484_003753, L484_003764, L484_003765, L484_003793, L484_003796, L484_003850, L484_003851, L484_003882, L484_003885, L484_003890, L484_003912, L484_003982, L484_004090,
L484_004091, L484_004095, L484_004103, L484_004116, L484_004134, L484_004149, L484_004175, L484_004185, L484_004188, L484_004195, L484_004205, L484_004233, L484_004254, L484_004268, L484_004290, L484_004355, L484_004388, L484_004403, L484_004438, L484_004480, L484_004496, L484_004501, L484_004502, L484_004522, L484_004546,
L484_004644, L484_004660, L484_004717, L484_004760, L484_004764, L484_004773, L484_004867, L484_004910, L484_004911, L484_004923, L484_005043, L484_005136, L484_005137, L484_005174, L484_005191, L484_005207, L484_005208, L484_005210, L484_005231, L484_005292, L484_005324, L484_005354, L484_005404, L484_005437, L484_005442,
L484_005447, L484_005463, L484_005468, L484_005472, L484_005490, L484_005515, L484_005593, L484_005611, L484_005644, L484_005688, L484_005723, L484_005725, L484_005739, L484_005752, L484_005843, L484_005940, L484_005996, L484_006018, L484_006073, L484_006075, L484_006104, L484_006145, L484_006163, L484_006174, L484_006226,
L484_006287, L484_006356, L484_006359, L484_006361, L484_006363, L484_006404, L484_006446, L484_006449, L484_006455, L484_006471, L484_006503, L484_006533, L484_006534, L484_006541, L484_006578, L484_006583, L484_006645, L484_006663, L484_006679, L484_006684, L484_006696, L484_006697, L484_006722, L484_006726, L484_006838,
L484_006908, L484_006982, L484_006994, L484_007000, L484_007010, L484_007060, L484_007069, L484_007073, L484_007079, L484_007087, L484_007096, L484_007104, L484_007118, L484_007189, L484_007206, L484_007221, L484_007255, L484_007256, L484_007272, L484_007294, L484_007313, L484_007328, L484_007371, L484_007373, L484_007374,
L484_007383, L484_007397, L484_007398, L484_007411, L484_007416, L484_007439, L484_007451, L484_007475, L484_007493, L484_007509, L484_007515, L484_007526, L484_007546, L484_007571, L484_007674, L484_007690, L484_007694, L484_007717, L484_007731, L484_007787, L484_007882, L484_008004, L484_008056, L484_008091, L484_008108,
L484_008124, L484_008191, L484_008223, L484_008232, L484_008241, L484_008256, L484_008260, L484_008264, L484_008289, L484_008301, L484_008315, L484_008317, L484_008359, L484_008364, L484_008393, L484_008463, L484_008475, L484_008504, L484_008517, L484_008532, L484_008550, L484_008582, L484_008584, L484_008589, L484_008592,
L484_008681, L484_008682, L484_008689, L484_008692, L484_008786, L484_008848, L484_008855, L484_008917, L484_008933, L484_008984, L484_009013, L484_009026, L484_009027, L484_009117, L484_009129, L484_009182, L484_009185, L484_009188, L484_009267, L484_009268, L484_009273, L484_009358, L484_009393, L484_009439, L484_009453,
L484_009456, L484_009462, L484_009485, L484_009565, L484_009683, L484_009868, L484_009942, L484_009961, L484_010001, L484_010092, L484_010117, L484_010174, L484_010236, L484_010244, L484_010285, L484_010318, L484_010320, L484_010383, L484_010440, L484_010453, L484_010482, L484_010518, L484_010557, L484_010569, L484_010613,
L484_010633, L484_010691, L484_010701, L484_010702, L484_010724, L484_010730, L484_010758, L484_010763, L484_010821, L484_010898, L484_010900, L484_010904, L484_010920, L484_010946, L484_011020, L484_011024, L484_011041, L484_011055, L484_011067, L484_011083, L484_011105, L484_011107, L484_011134, L484_011161, L484_011171,
L484_011172, L484_011270, L484_011273, L484_011355, L484_011356, L484_011368, L484_011435, L484_011451, L484_011481, L484_011482, L484_011505, L484_011506, L484_011530, L484_011565, L484_011628, L484_011639, L484_011649, L484_011660, L484_011687, L484_011701, L484_011706, L484_011707, L484_011756, L484_011798, L484_011836,
L484_011906, L484_011915, L484_011933, L484_012010, L484_012047, L484_012062, L484_012225, L484_012251, L484_012270, L484_012272, L484_012290, L484_012294, L484_012296, L484_012324, L484_012343, L484_012355, L484_012405, L484_012459, L484_012497, L484_012545, L484_012555, L484_012565, L484_012582, L484_012618, L484_012676,
L484_012759, L484_012768, L484_012785, L484_012800, L484_012811, L484_012824, L484_012844, L484_012851, L484_012905, L484_012925, L484_012932, L484_012973, L484_012986, L484_013042, L484_013064, L484_013074, L484_013084, L484_013092, L484_013176, L484_013196, L484_013210, L484_013211, L484_013253, L484_013254, L484_013349,
L484_013362, L484_013367, L484_013418, L484_013421, L484_013435, L484_013442, L484_013443, L484_013464, L484_013494, L484_013553, L484_013565, L484_013568, L484_013592, L484_013676, L484_013683, L484_013718, L484_013774, L484_013798, L484_013853, L484_013863, L484_013897, L484_013899, L484_014015, L484_014058, L484_014066,
L484_014123, L484_014124, L484_014135, L484_014168, L484_014263, L484_014276, L484_014292, L484_014320, L484_014323, L484_014336, L484_014377, L484_014473, L484_014486, L484_014555, L484_014561, L484_014569, L484_014647, L484_014658, L484_014660, L484_014669, L484_014685, L484_014710, L484_014716, L484_014769, L484_014772,
L484_014799, L484_014806, L484_014816, L484_014847, L484_014898, L484_014913, L484_015004, L484_015030, L484_015050, L484_015062, L484_015070, L484_015079, L484_015107, L484_015147, L484_015158, L484_015218, L484_015240, L484_015256, L484_015283, L484_015362, L484_015424, L484_015496, L484_015497, L484_015533, L484_015559,
L484_015608, L484_015632, L484_015659, L484_015697, L484_015715, L484_015735, L484_015751, L484_015805, L484_015818, L484_015854, L484_015864, L484_015926, L484_015951, L484_015979, L484_016005, L484_016028, L484_016053, L484_016056, L484_016057, L484_016059, L484_016090, L484_016131, L484_016165, L484_016193, L484_016220,
L484_016227, L484_016346, L484_016355, L484_016356, L484_016366, L484_016393, L484_016429, L484_016454, L484_016455, L484_016489, L484_016497, L484_016604, L484_016623, L484_016660, L484_016716, L484_016791, L484_016805, L484_016836, L484_016892, L484_016905, L484_016906, L484_016958, L484_016966, L484_017002, L484_017088,
L484_017102, L484_017152, L484_017182, L484_017295, L484_017316, L484_017342, L484_017352, L484_017353, L484_017411, L484_017480, L484_017562, L484_017682, L484_017689, L484_017711, L484_017749, L484_017763, L484_017809, L484_017810, L484_017858, L484_017881, L484_017911, L484_017923, L484_017946, L484_017974, L484_017978,
L484_018004, L484_018019, L484_018020, L484_018048, L484_018092, L484_018147, L484_018156, L484_018207, L484_018370, L484_018396, L484_018398, L484_018444, L484_018480, L484_018493, L484_018542, L484_018575, L484_018624, L484_018626, L484_018635, L484_018661, L484_018694, L484_018765, L484_018828, L484_018829, L484_018852,
L484_018925, L484_018980, L484_018991, L484_019137, L484_019153, L484_019154, L484_019189, L484_019190, L484_019196, L484_019250, L484_019266, L484_019271, L484_019287, L484_019302, L484_019304, L484_019316, L484_019317, L484_019319, L484_019374, L484_019460, L484_019499, L484_019504, L484_019523, L484_019532, L484_019578,
L484_019592, L484_019613, L484_019768, L484_019796, L484_019798, L484_019808, L484_019844, L484_019885, L484_020003, L484_020006, L484_020009, L484_020129, L484_020185, L484_020301, L484_020312, L484_020314, L484_020389, L484_020424, L484_020425, L484_020432, L484_020537, L484_020581, L484_020587, L484_020659, L484_020700,
L484_020711, L484_020753, L484_020812, L484_020814, L484_020850, L484_020851, L484_020886, L484_020914, L484_020944, L484_020945, L484_020968, L484_021008, L484_021009, L484_021014, L484_021057, L484_021097, L484_021125, L484_021145, L484_021183, L484_021204, L484_021231, L484_021245, L484_021248, L484_021292, L484_021306,
L484_021324, L484_021334, L484_021357, L484_021399, L484_021415, L484_021420, L484_021425, L484_021428, L484_021476, L484_021496, L484_021543, L484_021544, L484_021549, L484_021569, L484_021590, L484_021632, L484_021641, L484_021642, L484_021669, L484_021677, L484_021708, L484_021711, L484_021743, L484_021890, L484_021914,
L484_021920, L484_021930, L484_021939, L484_021947, L484_021959, L484_021966, L484_021968, L484_022073, L484_022087, L484_022097, L484_022237, L484_022238, L484_022247, L484_022248, L484_022259, L484_022454, L484_022455, L484_022468, L484_022471, L484_022531, L484_022560, L484_022583, L484_022621, L484_022634, L484_022674,
L484_022678, L484_022683, L484_022697, L484_022699, L484_022746, L484_022764, L484_022765, L484_022784, L484_022828, L484_022829, L484_022914, L484_022938, L484_022950, L484_022969, L484_022971, L484_022986, L484_023024, L484_023081, L484_023082, L484_023090, L484_023199, L484_023201, L484_023202, L484_023203, L484_023204,
L484_023208, L484_023212, L484_023213, L484_023220, L484_023224, L484_023233, L484_023250, L484_023273, L484_023287, L484_023348, L484_023362, L484_023364, L484_023365, L484_023375, L484_023384, L484_023423, L484_023479, L484_023490, L484_023500, L484_023507, L484_023528, L484_023531, L484_023586, L484_023615, L484_023680,
L484_023760, L484_023777, L484_023778, L484_023781, L484_023868, L484_023930, L484_023932, L484_024020, L484_024025, L484_024155, L484_024232, L484_024244, L484_024271, L484_024306, L484_024335, L484_024412, L484_024432, L484_024439, L484_024487, L484_024541, L484_024548, L484_024585, L484_024604, L484_024613, L484_024772,
L484_024804, L484_024832, L484_024838, L484_024844, L484_024880, L484_024902, L484_024903, L484_024911, L484_024914, L484_024934, L484_024954, L484_025013, L484_025015, L484_025030, L484_025077, L484_025102, L484_025174, L484_025175, L484_025205, L484_025207, L484_025283, L484_025284, L484_025302, L484_025394, L484_025425,
L484_025452, L484_025536, L484_025688, L484_025740, L484_025750, L484_025791, L484_025798, L484_025836, L484_025865, L484_025926, L484_026049, L484_026050, L484_026053, L484_026084, L484_026132, L484_026151, L484_026171, L484_026179, L484_026191, L484_026192, L484_026199, L484_026201, L484_026208, L484_026209, L484_026252,
L484_026259, L484_026264, L484_026270, L484_026278, L484_026299, L484_026302, L484_026320, L484_026354, L484_026362, L484_026363, L484_026377, L484_026381, L484_026382, L484_026383, L484_026399, L484_026443, L484_026447, L484_026504, L484_026557, L484_026573, L484_026588, L484_026607, L484_026608, L484_026609, L484_026616,
L484_026626, L484_026628, L484_026671, L484_026705, L484_026706, L484_026707, L484_026711, L484_026722, L484_026736, L484_026737, L484_026770, L484_026787, L484_026793, L484_026813, L484_026884, L484_026887, L484_026908, L484_026939, L484_026953, L484_026978, L484_026990, L484_026991, L484_027009, L484_027019, L484_027033,
L484_027050, L484_027065, L484_027097, L484_027107, L484_027154, L484_027213, L484_027241, L484_027244, L484_027260, L484_027272, L484_027283, L484_027298, L484_027303, L484_027310, L484_027334, L484_027346, L484_027375, L484_027393, L484_027395, L484_027412, L484_027413, L484_027432, L484_027437, L484_027440, L484_027483,
L484_027500, L484_027544, L484_027553, L484_027555, L484_027560, L484_027564, L484_027566, L484_027620, L484_027701, L484_027702, L484_027749, L484_027755, L484_027777, L484_027780, L484_027788, L484_027823, L484_027849, L484_027880, L484_027897, L484_027917, L484_027936, L484_027946, L484_027952, L484_027974, L484_028027,
L484_028037, L484_028098

Regulon: L484_018421 targets
